gluconeogenesis I

Organism: Vitis vinifera
Source: GrapeCyc enzyme list, placed on PMN pathways by enzyme name (computationally predicted pathway/genome database)

Identifier: GLUCONEO-PWY
Pathway class: Gluconeogenesis
Linked pathways: (S)-malate -> acetyl-CoA + H2O + glyoxylate => H+ + (S)-malate + coenzyme A
Evidence in the reference record: experimental

Summary (from the reference record of this pathway):
Gluconeogenesis is the generation of glucose from non-sugar carbon substrates like pyruvate, lactate, glycerol and a variety of amino acids. The conversion of amino acids into sugars occurs through the release of acetyl-CoA during their oxidation (e.g. fatty acid β-oxidation II (peroxisome)), which is then converted into oxaloacetate via the glyoxylate cycle. Pyruvate orthophosphate dikinase (PPDK), which catalyzes the conversion of pyruvate into phosphoenolpyruvate (PEP), is known for its role in C4 photosynthesis but has no established function in C3 plants. In Arabidopsis thaliana, one gene is thought to encode this enzyme. It has been proposed that it might provide a source of PEP to gluconeogenesis although this remains to be ascertained [PMID 16915520]. Although many of the steps in the gluconeogenesis pathways are shared with those of the glycolysis IV (plant cytosol), gluconeogenesis cannot be considered as a reversible occurrence of glycolysis because the three irreversible steps in glycolysis are bypassed in gluconeogenesis. Indeed, this mechanism ensures that both pathways do not function at the same time. One of these bypasses is the conversion step from fructose 1,6-bisphosphate to β-D-fructofuranose 6-phosphate: the glycolytic reaction is irreversibly catalyzed by phosphofructokinase, whereas, in gluconeogenesis, this is performed by a fructose-1.6-bisphosphatase. Further details concerning the regulation of gluconeogenesis/glycolysis can be found in. Note: The existence of this pathway in poplar has been computationally predicted. A preliminary review by a curator, based on various criteria, indicates that the pathway might be relevant in poplar. Nevertheless, the existence of this pathway in poplar has not been experimentally verified. For more information on the pathway please refer to the corresponding PlantCyc pathway linked to this page.

Reaction steps:
1. (S)-malate + NAD+ <=> oxaloacetate + NADH + H+ (EC 1.1.1.37; MALATE-DEH-RXN)
   enzyme: malate dehydrogenase, encoded by Vitvi07g03070, Vitvi07g04157, Vitvi03g00785, Vitvi01g02240, Vitvi08g04046, Vitvi01g04006, Vitvi14g01964, Vitvi09g00301, Vitvi03g04328, Vitvi04g00009, Vitvi13g00700, Vitvi19g00138, Vitvi10g00554, Vitvi19g01442, Vitvi00g04086, Vitvi00g04111, Vitvi11g00272, Vitvi00g04378, Vitvi00g04380, Vitvi02g01526, Vitvi15g00628, Vitvi17g00607
2. oxaloacetate + ATP <=> CO2 + phosphoenolpyruvate + ADP (EC 4.1.1.49; PEPCARBOXYKIN-RXN)
   enzyme: phosphoenolpyruvate carboxykinase (ATP), encoded by Vitvi07g04646, Vitvi18g04001, Vitvi18g04670, Vitvi16g01514
3. (S)-malate + NAD+ => pyruvate + CO2 + NADH (EC 1.1.1.38; 1.1.1.39-RXN)
   no enzyme is linked to this step in the database
4. (S)-malate + NADP+ => pyruvate + CO2 + NADPH (EC 1.1.1.40; MALIC-NADP-RXN)
   enzyme: malate dehydrogenase, encoded by Vitvi07g03070, Vitvi07g04157, Vitvi03g00785, Vitvi01g02240, Vitvi08g04046, Vitvi01g04006, Vitvi14g01964, Vitvi09g00301, Vitvi03g04328, Vitvi04g00009, Vitvi13g00700, Vitvi19g00138, Vitvi10g00554, Vitvi19g01442, Vitvi00g04086, Vitvi00g04111, Vitvi11g00272, Vitvi00g04378, Vitvi00g04380, Vitvi02g01526, Vitvi15g00628, Vitvi17g00607
5. H2O + pyruvate + ATP <=> 2 H+ + phosphate + phosphoenolpyruvate + AMP (EC 2.7.9.2; PEPSYNTH-RXN)
   no enzyme is linked to this step in the database
   follows step 3
6. phosphoenolpyruvate + H2O <=> 2-phospho-D-glycerate (EC 4.2.1.11; 2PGADEHYDRAT-RXN)
   enzyme: enolase, encoded by Vitvi17g00413, Vitvi08g01520, Vitvi18g04480, Vitvi15g04435, Vitvi16g00831, Vitvi11g01355, Vitvi06g00574
   follows step 2
7. 2-phospho-D-glycerate <=> 3-phospho-D-glycerate (EC 5.4.2.12; 3PGAREARR-RXN)
   enzyme: 2,3-bisphosphoglycerate-independent phosphoglycerate mutase, encoded by Vitvi12g02623, Vitvi17g00059, Vitvi08g00018, Vitvi14g02903, Vitvi14g04457
8. 3-phospho-D-glycerate + ATP <=> 3-phospho-D-glyceroyl phosphate + ADP (EC 2.7.2.3; PHOSGLYPHOS-RXN)
   enzyme: phosphoglycerate kinase, encoded by Vitvi08g00999, Vitvi19g01690, Vitvi19g01692
9. H+ + 3-phospho-D-glyceroyl phosphate + NADH <=> D-glyceraldehyde 3-phosphate + phosphate + NAD+ (EC 1.2.1.12; GAPOXNPHOSPHN-RXN)
   enzyme: glyceraldehyde-3-phosphate dehydrogenase, encoded by Vitvi01g01538, Vitvi01g01807, Vitvi08g04040, Vitvi18g04756, Vitvi18g04765, Vitvi00g00447, Vitvi00g04052, Vitvi19g01710, Vitvi14g04435, Vitvi00g04663, Vitvi14g01424, Vitvi17g01598, Vitvi14g01600, Vitvi18g00068
10. glycerone phosphate <=> D-glyceraldehyde 3-phosphate (EC 5.3.1.1; TRIOSEPISOMERIZATION-RXN)
   enzyme: triose-phosphate isomerase, encoded by Vitvi13g00288, Vitvi06g00472, Vitvi03g00097
   follows step 11
11. glycerone phosphate + D-glyceraldehyde 3-phosphate <=> β-D-fructofuranose 1,6-bisphosphate (EC 4.1.2.13; F16ALDOLASE-RXN)
   enzyme: fructose-bisphosphate aldolase, encoded by Vitvi08g01506, Vitvi19g00904, Vitvi04g01421, Vitvi01g00360, Vitvi03g00048
   follows step 9
12. β-D-fructofuranose 1,6-bisphosphate + H2O => β-D-fructofuranose 6-phosphate + phosphate (EC 3.1.3.11; F16BDEPHOS-RXN; location: periplasm (sensu Gram-negative Bacteria), cytosol)
   enzyme: fructose-1,6-bisphosphatase, encoded by Vitvi03g00996, Vitvi08g01301, Vitvi18g01657, Vitvi08g04260, Vitvi14g00300
13. β-D-fructofuranose 6-phosphate <=> α-D-glucose 6-phosphate (EC 5.3.1.9; PGLUCISOM-RXN)
   enzyme: glucose-6-phosphate isomerase, encoded by Vitvi18g00504, Vitvi18g00953, Vitvi18g03147, Vitvi18g03152, Vitvi18g04601, Vitvi18g04603, Vitvi06g01877

Genes (75): Vitvi07g03070, Vitvi07g04157, Vitvi03g00785, Vitvi01g02240, Vitvi08g04046, Vitvi01g04006, Vitvi14g01964, Vitvi09g00301, Vitvi03g04328, Vitvi04g00009, Vitvi13g00700, Vitvi19g00138, Vitvi10g00554, Vitvi19g01442, Vitvi00g04086, Vitvi00g04111, Vitvi11g00272, Vitvi00g04378, Vitvi00g04380, Vitvi02g01526, Vitvi15g00628, Vitvi17g00607, Vitvi07g04646, Vitvi18g04001, Vitvi18g04670, Vitvi16g01514, Vitvi17g00413, Vitvi08g01520, Vitvi18g04480, Vitvi15g04435, Vitvi16g00831, Vitvi11g01355, Vitvi06g00574, Vitvi12g02623, Vitvi17g00059, Vitvi08g00018, Vitvi14g02903, Vitvi14g04457, Vitvi08g00999, Vitvi19g01690, Vitvi19g01692, Vitvi01g01538, Vitvi01g01807, Vitvi08g04040, Vitvi18g04756, Vitvi18g04765, Vitvi00g00447, Vitvi00g04052, Vitvi19g01710, Vitvi14g04435, Vitvi00g04663, Vitvi14g01424, Vitvi17g01598, Vitvi14g01600, Vitvi18g00068, Vitvi13g00288, Vitvi06g00472, Vitvi03g00097, Vitvi08g01506, Vitvi19g00904, Vitvi04g01421, Vitvi01g00360, Vitvi03g00048, Vitvi03g00996, Vitvi08g01301, Vitvi18g01657, Vitvi08g04260, Vitvi14g00300, Vitvi18g00504, Vitvi18g00953, Vitvi18g03147, Vitvi18g03152, Vitvi18g04601, Vitvi18g04603, Vitvi06g01877
